# Bacterial secretion system - Keratinibaculum paraultunense
KEGG pathway kpar03070
Organism: Keratinibaculum paraultunense (Prokaryotes > Bacteria > other Bacillota > Keratinibaculum)
Genes are placed on KEGG's reference pathway by orthology. The organism may not use every step.
Class: Environmental Information Processing > Membrane transport

Gram-negative bacteria secrete a wide range of proteins whose functions include biogenesis of organelles, such as pilli and flagella, nutrient acquisition, virulence, and efflux of drugs and other toxins. Six distinct secretion systems have been shown to mediate protein export through the inner and outer membranes of Gram-negative bacteria. These pathways are highly conserved throughout the Gram-negative bacterial species. In Gram-positive bacteria, secreted proteins are commonly translocated across the single membrane by the Sec pathway or the two-arginine (Tat) pathway.

Genes:
secD (JL105_05910): protein translocase subunit SecD [K03072]
secF (JL105_05905): protein translocase subunit SecF [K03074]
secE (JL105_09580): preprotein translocase subunit SecE [K03073]
secG (JL105_06410): preprotein translocase subunit SecG [K03075]
secY (JL105_09410): preprotein translocase subunit SecY [K03076]
yajC (JL105_05930): preprotein translocase subunit YajC [K03210]
JL105_11365: YidC/Oxa1 family membrane protein insertase [K03217]
secA (JL105_01750): preprotein translocase subunit SecA [K03070; EC 7.4.2.8]
ftsY (JL105_05555): signal recognition particle-docking protein FtsY [K03110]
ffh (JL105_05545): signal recognition particle protein [K03106; EC 3.6.5.4]
